# Aminoacyl-tRNA biosynthesis - Phalaenopsis equestris
KEGG pathway peq00970
Organism: Phalaenopsis equestris (Eukaryotes > Plants > Monocots > Orchid family)
Projected from a reference pathway through KEGG orthologs, so not all of it need apply to this organism.
Class: Genetic Information Processing > Translation

## Reactions
* L-Tyrosine => L-Tyrosyl-tRNA(Tyr). ATP + L-Tyrosine + tRNA(Tyr) <=> AMP + Diphosphate + L-Tyrosyl-tRNA(Tyr) (R02918, EC 6.1.1.1). Catalysed by tyrosyl-tRNA synthetase: 110017871, 110030014, 110030015.
* L-Alanine => L-Alanyl-tRNA. ATP + L-Alanine + tRNA(Ala) <=> AMP + Diphosphate + L-Alanyl-tRNA (R03038, EC 6.1.1.7). Catalysed by alanyl-tRNA synthetase: 110024076, 110027399.
* L-Arginine => L-Arginyl-tRNA(Arg). ATP + L-Arginine + tRNA(Arg) <=> AMP + Diphosphate + L-Arginyl-tRNA(Arg) (R03646, EC 6.1.1.19). Catalysed by arginyl-tRNA synthetase: 110022951, 110036471.
* L-Asparagine => L-Asparaginyl-tRNA(Asn). ATP + L-Asparagine + tRNA(Asn) <=> AMP + Diphosphate + L-Asparaginyl-tRNA(Asn) (R03648, EC 6.1.1.22). Catalysed by asparaginyl-tRNA synthetase: 110039353.
* L-Asparaginyl-tRNA(Asn) => L-Aspartyl-tRNA(Asn). L-Asparaginyl-tRNA(Asn) + L-Glutamate + Orthophosphate + ADP <=> L-Aspartyl-tRNA(Asn) + L-Glutamine + ATP + H2O (R04212, EC 6.3.5.6). Catalysed by aspartyl-tRNA(Asn)/glutamyl-tRNA(Gln) amidotransferase subunit A: 110026590; aspartyl-tRNA(Asn)/glutamyl-tRNA(Gln) amidotransferase subunit B: 110021113; aspartyl-tRNA(Asn)/glutamyl-tRNA(Gln) amidotransferase subunit C: 110022446.
* L-Cysteine => L-Cysteinyl-tRNA(Cys). ATP + L-Cysteine + tRNA(Cys) <=> AMP + Diphosphate + L-Cysteinyl-tRNA(Cys) (R03650, EC 6.1.1.16). Catalysed by cysteinyl-tRNA synthetase: 110027145, 110033392.
* L-Glutamine => Glutaminyl-tRNA. ATP + L-Glutamine + tRNA(Gln) <=> AMP + Diphosphate + Glutaminyl-tRNA (R03652, EC 6.1.1.18). Catalysed by glutaminyl-tRNA synthetase: 110019260.
* Glutaminyl-tRNA => L-Glutamyl-tRNA(Gln). Glutaminyl-tRNA + L-Glutamate + Orthophosphate + ADP <=> L-Glutamyl-tRNA(Gln) + L-Glutamine + ATP + H2O (R03905, EC 6.3.5.7). Catalysed by aspartyl-tRNA(Asn)/glutamyl-tRNA(Gln) amidotransferase subunit A: 110026590; aspartyl-tRNA(Asn)/glutamyl-tRNA(Gln) amidotransferase subunit B: 110021113; aspartyl-tRNA(Asn)/glutamyl-tRNA(Gln) amidotransferase subunit C: 110022446.
* Glycine => Glycyl-tRNA(Gly). ATP + Glycine + tRNA(Gly) <=> AMP + Diphosphate + Glycyl-tRNA(Gly) (R03654, EC 6.1.1.14). Catalysed by glycyl-tRNA synthetase: 110026564, 110028662; glycyl-tRNA synthetase: 110027366.
* L-Histidine => L-Histidyl-tRNA(His). ATP + L-Histidine + tRNA(His) <=> AMP + Diphosphate + L-Histidyl-tRNA(His) (R03655, EC 6.1.1.21). Catalysed by histidyl-tRNA synthetase: 110022817, 110033899.
* L-Isoleucine => L-Isoleucyl-tRNA(Ile). ATP + L-Isoleucine + tRNA(Ile) <=> AMP + Diphosphate + L-Isoleucyl-tRNA(Ile) (R03656, EC 6.1.1.5). Catalysed by isoleucyl-tRNA synthetase: 110030757.
* L-Leucine => L-Leucyl-tRNA. ATP + L-Leucine + tRNA(Leu) <=> AMP + Diphosphate + L-Leucyl-tRNA (R03657, EC 6.1.1.4). Catalysed by leucyl-tRNA synthetase: 110033283, 110034000.
* L-Lysine => L-Lysyl-tRNA. ATP + L-Lysine + tRNA(Lys) <=> AMP + Diphosphate + L-Lysyl-tRNA (R03658, EC 6.1.1.6). Catalysed by lysyl-tRNA synthetase, class II: 110026616, 110030920.
* L-Methionine => L-Methionyl-tRNA. ATP + L-Methionine + tRNA(Met) <=> AMP + Diphosphate + L-Methionyl-tRNA (R03659, EC 6.1.1.10). Catalysed by methionyl-tRNA synthetase: 110024559, 110027193.
* L-Methionyl-tRNA + 10-Formyltetrahydrofolate <=> Tetrahydrofolate + N-Formylmethionyl-tRNA (R03940, EC 2.1.2.9). Catalysed by methionyl-tRNA formyltransferase: 110031201.
* L-Phenylalanine => L-Phenylalanyl-tRNA(Phe). ATP + L-Phenylalanine + tRNA(Phe) <=> AMP + Diphosphate + L-Phenylalanyl-tRNA(Phe) (R03660, EC 6.1.1.20). Catalysed by phenylalanyl-tRNA synthetase alpha chain: 110021531, 110031187; phenylalanyl-tRNA synthetase beta chain: 110021574.
* L-Proline => L-Prolyl-tRNA(Pro). ATP + L-Proline + tRNA(Pro) <=> AMP + Diphosphate + L-Prolyl-tRNA(Pro) (R03661, EC 6.1.1.15). Catalysed by prolyl-tRNA synthetase: 110017977, 110024284, 110024703.
* L-Serine => L-Seryl-tRNA(Ser). ATP + L-Serine + tRNA(Ser) <=> AMP + Diphosphate + L-Seryl-tRNA(Ser) (R03662, EC 6.1.1.11). Catalysed by seryl-tRNA synthetase: 110024441, 110029820.
* L-Threonine => L-Threonyl-tRNA(Thr). ATP + L-Threonine + tRNA(Thr) <=> AMP + Diphosphate + L-Threonyl-tRNA(Thr) (R03663, EC 6.1.1.3). Catalysed by threonyl-tRNA synthetase: 110023977, 110026645, 110036908.
* L-Tryptophan => L-Tryptophanyl-tRNA(Trp). ATP + L-Tryptophan + tRNA(Trp) <=> AMP + Diphosphate + L-Tryptophanyl-tRNA(Trp) (R03664, EC 6.1.1.2). Catalysed by tryptophanyl-tRNA synthetase: 110021223, 110021224, 110027750, 110031193.
* L-Valine => L-Valyl-tRNA(Val). ATP + L-Valine + tRNA(Val) <=> AMP + Diphosphate + L-Valyl-tRNA(Val) (R03665, EC 6.1.1.9). Catalysed by valyl-tRNA synthetase: 110019982, 110024091.
* L-Aspartate => L-Aspartyl-tRNA(Asp). tRNA(Asp) + L-Aspartate + ATP <=> L-Aspartyl-tRNA(Asp) + Diphosphate + AMP (R05577, EC 6.1.1.12). Catalysed by aspartyl-tRNA synthetase: 110020671; aspartyl-tRNA synthetase: 110034883.
* L-Glutamate => L-Glutamyl-tRNA(Glu). tRNA(Glu) + L-Glutamate + ATP <=> L-Glutamyl-tRNA(Glu) + Diphosphate + AMP (R05578, EC 6.1.1.17). Catalysed by glutamyl-tRNA synthetase: 110021712, 110031638.
* L-Serine => L-Seryl-tRNA(Sec). ATP + L-Serine + tRNA(Sec) <=> AMP + Diphosphate + L-Seryl-tRNA(Sec) (R08218, EC 6.1.1.11). Catalysed by seryl-tRNA synthetase: 110024441, 110029820.

## Other genes on the map
* trnA(ugc) (12079681): tRNA-Ala [K14218]
* trnA(ugc) (12079714): tRNA-Ala [K14218]
* trnR(acg) (12079605): tRNA-Arg [K14219]
* trnR(ucu) (12079621): tRNA-Arg [K14219]
* trnR(acg) (12079661): tRNA-Arg [K14219]
* trnN(guu) (12079687): tRNA-Asn [K14220]
* trnN(guu) (12079701): tRNA-Asn [K14220]
* trnD(guc) (12079604): tRNA-Asp [K14221]
* trnC(gca) (12079695): tRNA-Cys [K14222]
* trnQ(uug) (12079725): tRNA-Gln [K14223]
* trnE(uuc) (12079649): tRNA-Glu [K14224]
* trnG(ucc) (12079652): tRNA-Gly [K14225]
* trnG(gcc) (12079674): tRNA-Gly [K14225]
* trnH(gug) (12079645): tRNA-His [K14226]
* trnH(gug) (12079702): tRNA-His [K14226]
* trnI(gau) (12079641): tRNA-Ile [K14227]
* trnI(gau) (12079653): tRNA-Ile [K14227]
* trnL(caa) (12079658): tRNA-Leu [K14228]
* trnL(caa) (12079668): tRNA-Leu [K14228]
* trnL(uaa) (12079677): tRNA-Leu [K14228]
* trnL(uag) (12079682): tRNA-Leu [K14228]
* trnK(uuu) (12079721): tRNA-Lys [K14229]
* trnI(cau) (12079637): tRNA-Ile [K14230]
* trnM(cau) (12079659): tRNA-Met [K14230]
* trnI(cau) (12079672): tRNA-Ile [K14230]
* trnfM(cau) (12079705): tRNA-Met [K14230]
* trnF(gaa) (12079726): tRNA-Phe [K14231]
* trnP(ugg) (12079610): tRNA-Pro [K14232]
* trnS(uga) (12079615): tRNA-Ser [K14233]
* trnS(gga) (12079698): tRNA-Ser [K14233]
* trnS(gcu) (12079720): tRNA-Ser [K14233]
* trnT(ggu) (12079648): tRNA-Thr [K14234]
* trnT(ugu) (12079678): tRNA-Thr [K14234]
* trnW(cca) (12079606): tRNA-Trp [K14235]
* trnY(gua) (12079657): tRNA-Tyr [K14236]
* trnV(gac) (12079680): tRNA-Val [K14237]
* trnV(gac) (12079689): tRNA-Val [K14237]
* trnV(uac) (12079697): tRNA-Val [K14237]
